IMP biosynthesis via de novo pathway in Rhodoluna lacicola

Class: Purine metabolism. Proteins placed by automatic annotation (unreviewed entries).

Sub-pathway: IMP from 5-formamido-1-(5-phospho-D-ribosyl)imidazole-4-carboxamide
Step 1 of 1: IMP cyclohydrolase (EC 3.5.4.10); phosphoribosylaminoimidazolecarboxamide formyltransferase (EC 2.1.2.3). Genes: purH (Rhola_00011800, A0A060JN07)
  IMP + H2O = 5-formamido-1-(5-phospho-D-ribosyl)imidazole-4-carboxamide [RHEA:18445]
  (6R)-10-formyltetrahydrofolate + 5-amino-1-(5-phospho-beta-D-ribosyl)imidazole-4-carboxamide = 5-formamido-1-(5-phospho-D-ribosyl)imidazole-4-carboxamide + (6S)-5,6,7,8-tetrahydrofolate [RHEA:22192]

Sub-pathway: N(1)-(5-phospho-D-ribosyl)glycinamide from 5-phospho-alpha-D-ribose 1-diphosphate
Step 1 of 2: amidophosphoribosyltransferase (EC 2.4.2.14). Genes: purF (Rhola_00001400, A0A060JDY3)
  5-phospho-beta-D-ribosylamine + L-glutamate + diphosphate = 5-phospho-alpha-D-ribose 1-diphosphate + L-glutamine + H2O [RHEA:14905]
Step 2 of 2: phosphoribosylamine--glycine ligase (EC 6.3.4.13). Genes: purD (Rhola_00001360, A0A060JAQ7)
  5-phospho-beta-D-ribosylamine + glycine + ATP = N(1)-(5-phospho-beta-D-ribosyl)glycinamide + ADP + phosphate + H(+) [RHEA:17453]

Sub-pathway: N(2)-formyl-N(1)-(5-phospho-D-ribosyl)glycinamide from N(1)-(5-phospho-D-ribosyl)glycinamide (10-formyl THF route)
Step 1 of 1: phosphoribosylglycinamide formyltransferase 1 (EC 2.1.2.2). Genes: purN (Rhola_00011810, A0A060JP55)
  N(1)-(5-phospho-beta-D-ribosyl)glycinamide + (6R)-10-formyltetrahydrofolate = N(2)-formyl-N(1)-(5-phospho-beta-D-ribosyl)glycinamide + (6S)-5,6,7,8-tetrahydrofolate + H(+) [RHEA:15053]

Sub-pathway: 5-amino-1-(5-phospho-D-ribosyl)imidazole from N(2)-formyl-N(1)-(5-phospho-D-ribosyl)glycinamide
Step 1 of 2: phosphoribosylformylglycinamidine synthase (EC 6.3.5.3). Genes: purL (Rhola_00001230, A0A060JK06)
  N(2)-formyl-N(1)-(5-phospho-beta-D-ribosyl)glycinamide + L-glutamine + ATP + H2O = 2-formamido-N(1)-(5-O-phospho-beta-D-ribosyl)acetamidine + L-glutamate + ADP + phosphate + H(+) [RHEA:17129]
Step 1 of 2: phosphoribosylformylglycinamidine synthase (EC 6.3.5.3); glutaminase (EC 3.5.1.2). Genes: purQ (Rhola_00001240, A0A060JKZ5)
  N(2)-formyl-N(1)-(5-phospho-beta-D-ribosyl)glycinamide + L-glutamine + ATP + H2O = 2-formamido-N(1)-(5-O-phospho-beta-D-ribosyl)acetamidine + L-glutamate + ADP + phosphate + H(+) [RHEA:17129]
  L-glutamine + H2O = L-glutamate + NH4(+) [RHEA:15889]
Step 2 of 2: phosphoribosylformylglycinamidine cyclo-ligase (EC 6.3.3.1). Genes: purM (Rhola_00001410, A0A060JAR3)
  2-formamido-N(1)-(5-O-phospho-beta-D-ribosyl)acetamidine + ATP = 5-amino-1-(5-phospho-beta-D-ribosyl)imidazole + ADP + phosphate + H(+) [RHEA:23032]

Sub-pathway: 5-amino-1-(5-phospho-D-ribosyl)imidazole-4-carboxylate from 5-amino-1-(5-phospho-D-ribosyl)imidazole (N5-CAIR route)
Step 1 of 2: 5-(carboxyamino)imidazole ribonucleotide synthase (EC 6.3.4.18). Genes: purK (Rhola_00011290, A0A060JH93)
  5-amino-1-(5-phospho-beta-D-ribosyl)imidazole + hydrogencarbonate + ATP = 5-carboxyamino-1-(5-phospho-D-ribosyl)imidazole + ADP + phosphate + 2 H(+) [RHEA:19317]
Step 2 of 2: 5-(carboxyamino)imidazole ribonucleotide mutase (EC 5.4.99.18). Genes: purE (Rhola_00011280, A0A060JDH1)
  5-carboxyamino-1-(5-phospho-D-ribosyl)imidazole + H(+) = 5-amino-1-(5-phospho-D-ribosyl)imidazole-4-carboxylate [RHEA:13193]

Sub-pathway: 5-amino-1-(5-phospho-D-ribosyl)imidazole-4-carboxamide from 5-amino-1-(5-phospho-D-ribosyl)imidazole-4-carboxylate
Step 1 of 2: phosphoribosylaminoimidazolesuccinocarboxamide synthase (EC 6.3.2.6). Genes: purC (Rhola_00001350, A0A060JDX8)
  5-amino-1-(5-phospho-D-ribosyl)imidazole-4-carboxylate + L-aspartate + ATP = (2S)-2-[5-amino-1-(5-phospho-beta-D-ribosyl)imidazole-4-carboxamido]succinate + ADP + phosphate + 2 H(+) [RHEA:22628]

Sub-pathway: formate from 10-formyl-5,6,7,8-tetrahydrofolate
Step 1 of 1: formyltetrahydrofolate deformylase (EC 3.5.1.10). Genes: purU (Rhola_00011770, A0A060JGV9)
  (6R)-10-formyltetrahydrofolate + H2O = (6S)-5,6,7,8-tetrahydrofolate + formate + H(+) [RHEA:19833]
